Mitosis

Organism: Citrus clementina
Source: Plant Reactome R-CCL-9640713; GO: mitotic cell cycle (GO:0000278)

Inferred computationally, by protein orthology, from the curated rice pathway; names of forms and residue numbers follow that pathway's proteins.

Part of: Cell cycle
Contains the pathways:
- G1 phase (followed by: G1/S transition)
- G1/S transition (followed by: S phase)
- S phase

Members (sub-pathways included) (58): CICLE_v10003102mg, CICLE_v10012767mg, CICLE_v100185212mg, LOC18031212, LOC18033795, LOC18034088, LOC18034274, LOC18034456, LOC18034496, LOC18034745, LOC18034907, LOC18034924, LOC18035495, LOC18035518, LOC18035753, LOC18036843, LOC18036962, LOC18037255, LOC18037312, LOC18038010, LOC18038295, LOC18038414, LOC18038605, LOC18038689, LOC18039883, LOC18040255, LOC18040694, LOC18040916, LOC18041330, LOC18041360, LOC18041718, LOC18042256, LOC18042851, LOC18043176, LOC18043624, LOC18043933, LOC18044286, LOC18045567, LOC18045671, LOC18045705, LOC18046004, LOC18046054, LOC18046266, LOC18046270, LOC18046393, LOC18047466, LOC18047527, LOC18048178, LOC18049728, LOC18051321, LOC18051342, LOC18051594, LOC18053282, LOC18053470, LOC18053680, LOC18053943, LOC18054306, LOC18055634